SCN10A
Organism: Homo sapiens
Evidence: text mining, prediction, high-throughput screens or automatic expansion of pathway diagrams; not curated as such by hand
Identifier: Q9Y5Y9
Protein name: Sodium channel protein type 10 subunit alpha

Text-mined or predicted regulation:
1. Transcription factors without a cited paper, each regulates transcription of SCN10A: CEBPA, CTCF, E2F1, EGR1, FOS, GATA2, SOX2, STAT1, TFAP2C, TP53 [PAZAR, DoRothEA confidence D]; ZNF766, ZNF83 [ReMap, DoRothEA confidence D]